MapMan bin: Solute transport > channels > VIC superfamily > cyclic nucleotide-gated cation channel (CNGC)
Species: Zea mays
Database: MapMan bin assignment (MapMan store resource 537)
Identifier: 24.3.2.4
Parent bin: Solute transport > channels > VIC superfamily

Genes assigned to this bin (17):
- LOC100384835 (uncharacterized LOC100384835)
- LOC100273558 (uncharacterized LOC100273558)
- LOC103643044 (cyclic nucleotide-gated ion channel 18)
- LOC103650266 (putative cyclic nucleotide-gated ion channel 9)
- LOC100285094 (uncharacterized LOC100285094)
- LOC103627435 (protein CNGC15b)
- LOC103626042 (putative cyclic nucleotide-gated ion channel 9)
- LOC103627804 (probable cyclic nucleotide-gated ion channel 20, chloroplastic)
- LOC100191751 (Cyclic nucleotide-gated ion channel 2)
- LOC100272382 (Cyclic nucleotide-gated ion channel 2)
- Zm00001d053403
- LOC103639734 (cyclic nucleotide-gated ion channel 17)
- LOC100281197 (uncharacterized LOC100281197)
- LOC100286178 (uncharacterized LOC100286178)
- LOC103629857 (cyclic nucleotide-gated ion channel 1)
- LOC100285121 (cyclic nucleotide-gated ion channel 2)
- LOC103655965 (cyclic nucleotide-gated ion channel 1)
